Protein lipoylation via endogenous pathway in Falco tinnunculus

Class: Protein modification. Proteins placed by automatic annotation (unreviewed entries).

Sub-pathway: protein N(6)-(lipoyl)lysine from octanoyl-[acyl-carrier-protein]
Step 1 of 2: lipoyl(octanoyl) transferase (EC 2.3.1.181). Genes: ENSFTIG00000009883.1 (A0A8C4UM35)
  octanoyl-[ACP] + L-lysyl-[protein] = N(6)-octanoyl-L-lysyl-[protein] + holo-[ACP] + H(+) [RHEA:17665]
Step 2 of 2: lipoyl synthase (EC 2.8.1.8). Genes: LIAS (A0A8C4UMC4)
  [[Fe-S] cluster scaffold protein carrying a second [4Fe-4S](2+) cluster] + N(6)-octanoyl-L-lysyl-[protein] + 2 oxidized [2Fe-2S]-[ferredoxin] + 2 S-adenosyl-L-methionine + 4 H(+) = [[Fe-S] cluster scaffold protein] + N(6)-[(R)-dihydrolipoyl]-L-lysyl-[protein] + 4 Fe(3+) + 2 hydrogen sulfide + 2 5'-deoxyadenosine + 2 L-methionine + 2 reduced [2Fe-2S]-[ferredoxin] [RHEA:16585]
